NAD(+) biosynthesis in Ancylomarina longa

Class: Cofactor biosynthesis. Proteins placed by automatic annotation (unreviewed entries).

Sub-pathway: iminoaspartate from L-aspartate (oxidase route)
Step 1 of 1: L-aspartate oxidase (EC 1.4.3.16). Genes: nadB (DLK05_13975, A0A434AFW4)
  L-aspartate + O2 = iminosuccinate + H2O2 [RHEA:25876]

Sub-pathway: nicotinate D-ribonucleotide from nicotinate
Step 1 of 1: nicotinate phosphoribosyltransferase (EC 6.3.4.21). Genes: DLK05_10630 (A0A434AUB1)
  5-phospho-alpha-D-ribose 1-diphosphate + nicotinate + ATP + H2O = nicotinate beta-D-ribonucleotide + ADP + phosphate + diphosphate [RHEA:36163]

Sub-pathway: quinolinate from iminoaspartate
Step 1 of 1: quinolinate synthase (EC 2.5.1.72). Genes: nadA (DLK05_11900, A0A434ATA0)
  iminosuccinate + dihydroxyacetone phosphate = quinolinate + phosphate + 2 H2O + H(+) [RHEA:25888]

Sub-pathway: nicotinate D-ribonucleotide from quinolinate
Step 1 of 1: nicotinate-nucleotide diphosphorylase (carboxylating) (EC 2.4.2.19). Genes: nadC (DLK05_13980, A0A434AFX2)
  nicotinate beta-D-ribonucleotide + CO2 + diphosphate = quinolinate + 5-phospho-alpha-D-ribose 1-diphosphate + 2 H(+) [RHEA:12733]

Sub-pathway: deamido-NAD(+) from nicotinate D-ribonucleotide
Step 1 of 1: nicotinate-nucleotide adenylyltransferase (EC 2.7.7.18). Genes: nadD (DLK05_07330, A0A434AVZ5)
  nicotinate beta-D-ribonucleotide + ATP + H(+) = deamido-NAD(+) + diphosphate [RHEA:22860]

Sub-pathway: NAD(+) from deamido-NAD(+) (L-Gln route)
Step 1 of 1: NAD(+) synthase (glutamine-hydrolyzing) (EC 6.3.5.1). Genes: nadE (DLK05_07905, A0A434AVI3)
  deamido-NAD(+) + L-glutamine + ATP + H2O = L-glutamate + AMP + diphosphate + NAD(+) + H(+) [RHEA:24384]
